Aminoacyl-tRNA synthetases in Candidatus Paceibacterota bacterium

Genome GCA_030583745.1 (Other_Bacteria); 21 of 26 orthologous groups present.

- AlaS, Alanyl-tRNA synthetase (COG0013; EC 6.1.1.7): QY304_01340 (WKZ26728.1, 564 aa)
- AsnS, Aspartyl/asparaginyl-tRNA synthetase (COG0017; EC 6.1.1.22): QY304_00985 (WKZ26661.1, 440 aa), QY304_00990 (WKZ26662.1, 435 aa), QY304_00995 (WKZ26663.1, 438 aa)
- ArgS, Arginyl-tRNA synthetase (COG0018; EC 6.1.1.19): QY304_02445 (WKZ26236.1, 559 aa), QY304_03665 (WKZ26458.1, 599 aa)
- AspS, Aspartyl-tRNA synthetase (COG0173; EC 6.1.1.12): QY304_01425 (WKZ26744.1, 460 aa)
- CysS, Cysteinyl-tRNA synthetase (COG0215; EC 6.1.1.16): QY304_01520 (WKZ26763.1, 455 aa)
- GatA, Asp-tRNAAsn/Glu-tRNAGln amidotransferase A subunit or related amidase (COG0154; EC 6.3.5.7): QY304_03630 (WKZ26455.1, 474 aa)
- GatB, Asp-tRNAAsn/Glu-tRNAGln amidotransferase B subunit (COG0064): QY304_01995 (WKZ26160.1, 469 aa)
- GatC, Asp-tRNAAsn/Glu-tRNAGln amidotransferase C subunit (COG0721): QY304_03625 (WKZ26454.1, 99 aa)
- GRS1, Glycyl-tRNA synthetase (COG0423; EC 6.1.1.14): QY304_02415 (WKZ26231.1, 443 aa)
- HisS, Histidyl-tRNA synthetase (COG0124; EC 6.1.1.21): QY304_00375 (WKZ26548.1, 430 aa), QY304_01770 (WKZ26806.1, 392 aa)
- IleS, Isoleucyl-tRNA synthetase (COG0060; EC 6.1.1.5): QY304_02430 (WKZ26820.1, 597 aa), QY304_02435 (WKZ26234.1, 557 aa)
- LeuS, Leucyl-tRNA synthetase (COG0495; EC 6.1.1.4): QY304_01290 (WKZ26718.1, 791 aa)
- LysU, Lysyl-tRNA synthetase (class II) (COG1190; EC 6.1.1.6): QY304_00625 (WKZ26596.1, 485 aa)
- MetG, Methionyl-tRNA synthetase (COG0143; EC 6.1.1.10): QY304_02400 (WKZ26228.1, 477 aa)
- PheS, Phenylalanyl-tRNA synthetase alpha subunit (COG0016; EC 6.1.1.20): QY304_00225 (WKZ26518.1, 378 aa)
- ProS, Prolyl-tRNA synthetase (COG0442; EC 6.1.1.15): QY304_00595 (WKZ26590.1, 413 aa)
- SerS, Seryl-tRNA synthetase (COG0172; EC 6.1.1.11): QY304_00730 (WKZ26611.1, 422 aa)
- TrpS, Tryptophanyl-tRNA synthetase (COG0180; EC 6.1.1.2): QY304_01420 (WKZ26743.1, 334 aa)
- TyrS, Tyrosyl-tRNA synthetase (COG0162; EC 6.1.1.1): QY304_02790 (WKZ26295.1, 468 aa)
- ThrS, Threonyl-tRNA synthetase (COG0441; EC 6.1.1.3): QY304_00250 (WKZ26523.1, 599 aa)
- ValS, Valyl-tRNA synthetase (COG0525; EC 6.1.1.9): QY304_01835 (WKZ26816.1, 700 aa)
Not found in this genome: GlyS (COG0751), GlyQ (COG0752), LysS (COG1384), PheT (COG0072), SepRS (COG2024)
